EMBL GEMs Bacillus cihuensis FJAT 14515: Lysine metabolism
Organism: Bacillus cihuensis FJAT 14515
6 reactions and 4 genes.
The model file names no subsystems; reactions are grouped by the subsystem or pathway that their identifiers have in BiGG, VMH, KEGG or MetaCyc, so a group may be only a fragment of its pathway.

reaction | equation | compartment | EC | gene rule | PMID
LYSMO: Lysine oxygenase | L-Lysine + O2 => CO2 + H+ + H2O + 5-Aminopentanamide | cytosol | 1.13.12.2 | - | -
APENTAMAH | H2O + 5-Aminopentanamide => 5-Aminopentanoate + Ammonia | cytosol | 3.5.1.30 | WP_028390149.1 | -
APTNAT: 5-aminopentanoate:2-oxoglutarate aminotransferase | 2-Oxoglutarate + 5-Aminopentanoate <=> L-Glutamate + 5-Oxopentanoate | cytosol | 2.6.1.48 | WP_028392399.1 | -
OXPTNDH: Glutarate-semialdehyde:NAD+ oxidoreductase | H2O + NAD+ + 5-Oxopentanoate => 2 H+ + NADH + Glutarate | cytosol | 1.2.1.20 | WP_028389855.1 or WP_028393295.1 | -
GLCOAS: Glutaryl-CoA synthetase | ATP + CoA + Glutarate => ADP + Phosphate + Glutaryl-CoA | cytosol | 6.2.1.6 | - | -
GLUTCOADHc: Glutaryl-CoA dehydrogenase (citosol) | FAD + H+ + Glutaryl-CoA => Crotonoyl-CoA + CO2 + FADH2 | cytosol | 1.3.99.7 | - | -